L-phenylalanine biosynthesis in Paracoccus sigandri

Class: Amino-acid biosynthesis. Proteins placed by automatic annotation (unreviewed entries).

Sub-pathway: phenylpyruvate from prephenate
Step 1 of 1: prephenate dehydratase (EC 4.2.1.51). Genes: D3P05_05610 (A0A419A9A0)
  prephenate + H(+) = 3-phenylpyruvate + CO2 + H2O [RHEA:21648]
